Organism: Penelope pileata. Proteins placed by automatic annotation (unreviewed entries).

Member: aminocarboxymuconate-semialdehyde decarboxylase (EC 4.1.1.45). Genes: Acmsd (PENPIL_R00148, A0A851NY17)
  (2Z,4Z)-2-amino-3-carboxymuconate 6-semialdehyde + H(+) = 2-aminomuconate 6-semialdehyde + CO2 [RHEA:16557]

Pathway: quinolate metabolism (secondary metabolite metabolism) in Penelope pileata.
